Selenocysteinyl-tRNA(Sec) biosynthesis in Kazachstania africana CBS 2517

Class: Aminoacyl-tRNA biosynthesis. Proteins placed by automatic annotation (unreviewed entries).

Other members. Genes: KAFR0C05760 (KAFR_0C05760, H2AT67), KAFR0E01170 (KAFR_0E01170, H2AV71)
